Urea degradation in Micromonospora humi

Class: Nitrogen metabolism. Proteins placed by automatic annotation (unreviewed entries).

Sub-pathway: CO(2) and NH(3) from urea (urease route)
Step 1 of 1: urease (EC 3.5.1.5). Genes: ureB (GA0070213_11098, A0A1C5JCX3), ureA (GA0070213_11099, A0A1C5JD14), ureC (GA0070213_11097, A0A1C5JDP3)
  urea + 2 H2O + H(+) = hydrogencarbonate + 2 NH4(+) [RHEA:20557]
